MapMan bin: Lipid metabolism > glycerolipid biosynthesis > phosphatidylglycerol > phosphatidylglycerophosphate synthase (PGPS)
Species: Prasinoderma coloniale
Database: MapMan bin assignment (PLAZA 5.0)
Identifier: 5.2.7.2
Parent bin: Lipid metabolism > glycerolipid biosynthesis > phosphatidylglycerol

Genes assigned to this bin (1):
- PRCOL_00000708
